Organism: Plectosphaerella cucumerina. Proteins placed by automatic annotation (unreviewed entries).

Sub-pathway: L-leucine from 3-methyl-2-oxobutanoate
Step 2 of 4: 3-isopropylmalate dehydratase (EC 4.2.1.33). Genes: B0T11DRAFT_269823 (A0A8K0TRT8)
  (2R,3S)-3-isopropylmalate = (2S)-2-isopropylmalate [RHEA:32287]
Step 3 of 4: 3-isopropylmalate dehydrogenase (EC 1.1.1.85). Genes: B0T11DRAFT_289429 (A0A8K0T3C0), B0T11DRAFT_307335 (A0A8K0T819), B0T11DRAFT_306643 (A0A8K0TBR8)
  (2R,3S)-3-isopropylmalate + NAD(+) = 4-methyl-2-oxopentanoate + CO2 + NADH [RHEA:32271]

Pathway: L-leucine biosynthesis (amino-acid biosynthesis) in Plectosphaerella cucumerina.
